Propanoate degradation in Halomonas daqiaonensis

Class: Organic acid metabolism. Proteins placed by automatic annotation (unreviewed entries).

Member: aconitate hydratase (EC 4.2.1.3); 2-methylisocitrate dehydratase (EC 4.2.1.99). Genes: SAMN04488129_101242 (A0A1H7FYY8)
  citrate = D-threo-isocitrate [RHEA:10336]
  (2S,3R)-3-hydroxybutane-1,2,3-tricarboxylate = 2-methyl-cis-aconitate + H2O [RHEA:17941]
Member: methylisocitrate lyase (EC 4.1.3.30). Genes: prpB (SAMN04488129_12735, A0A1H7VWA4)
  (2S,3R)-3-hydroxybutane-1,2,3-tricarboxylate = pyruvate + succinate [RHEA:16809]
Member: 2-methylcitrate dehydratase (EC 4.2.1.79). Genes: SAMN04488129_12739 (A0A1H7VWK9)
  (2S,3S)-2-methylcitrate = 2-methyl-cis-aconitate + H2O [RHEA:17725]
